Mycolic acid biosynthesis - Acidovorax sacchari
KEGG pathway asah00074
Organism: Acidovorax sacchari (Prokaryotes > Bacteria > Betaproteobacteria > Acidovorax)
Derived from the reference map by orthology, which does not show that the pathway is active here.
Only part of this genome's gene assignments is listed here.
Class: Metabolism > Lipid metabolism

[Reactions]
Malonyl-CoA + Acyl-carrier protein => Malonyl-[acyl-carrier protein]. Malonyl-CoA + Acyl-carrier protein <=> CoA + Malonyl-[acyl-carrier protein] (R01626, EC 2.3.1.39). Catalysed by [acyl-carrier-protein] S-malonyltransferase: fabD (AVXHC19_12280).
Apo-[acyl-carrier protein] => Acyl-carrier protein. CoA + Apo-[acyl-carrier protein] <=> Adenosine 3',5'-bisphosphate + Acyl-carrier protein (R01625, EC 2.7.8.7). Catalysed by holo-[acyl-carrier protein] synthase: acpS (AVXHC19_12440).
